A KEGG organism pathway
Organism: Mycolicibacterium smegmatis MC2 155 (Prokaryotes > Bacteria > Actinomycetota > Mycolicibacterium)
The steps and any description are KEGG's general ones. This genome's genes are matched to them by orthology.

Reaction sequence 1:
(1) D-Glucose 1-phosphate => dTDP-glucose. dTTP + D-Glucose 1-phosphate <=> Diphosphate + dTDP-glucose (R02328, EC 2.7.7.24). Catalysed by glucose-1-phosphate thymidylyltransferase: rmlA (MSMEI_0377), rmlA (MSMEI_5822).
(2) dTDP-glucose => dTDP-4-oxo-6-deoxy-D-glucose. dTDP-glucose <=> dTDP-4-oxo-6-deoxy-D-glucose + H2O (R06513, EC 4.2.1.46). Catalysed by dTDP-glucose 4,6-dehydratase: rmlB (MSMEI_1476).
(3) dTDP-4-oxo-6-deoxy-D-glucose <=> dTDP-4-dehydro-beta-L-rhamnose (R06514, EC 5.1.3.13). Catalysed by dTDP-4-dehydrorhamnose 3,5-epimerase: rmlC (MSMEI_1475), MSMEI_5815.
(4) dTDP-4-dehydro-beta-L-rhamnose => dTDP-L-rhamnose. dTDP-L-rhamnose + NADP+ <=> dTDP-4-dehydro-beta-L-rhamnose + NADPH + H+ (R02777, EC 1.1.1.133). Catalysed by dTDP-4-dehydrorhamnose reductase: rmlD (MSMEI_1782).

Further reactions:
- dTDP-6-deoxy-beta-L-talose <=> dTDP-L-rhamnose (R10279, EC 5.1.3.25). Catalysed by dTDP-L-rhamnose 4-epimerase: rmlB (MSMEI_0379), galE3 (MSMEI_0964).

This pathway is Polyketide sugar unit biosynthesis - Mycolicibacterium smegmatis MC2 155.
KEGG pathway msg00523
Class: Metabolism > Metabolism of terpenoids and polyketides

Modules complete in this genome:
- dTDP-L-Rha biosynthesis, Glc-1P => dTDP-L-Rha (M00793)
